A KEGG organism pathway
Organism: Marinomonas posidonica (Prokaryotes > Bacteria > other Gammaproteobacteria > Marinomonas)
The steps and any description are KEGG's general ones. This genome's genes are matched to them by orthology.
Only part of this genome's gene assignments is listed here.

[Reactions]
4-Hydroxy-2-oxopentanoate => Pyruvate + Acetaldehyde. Acetaldehyde + Pyruvate <=> 4-Hydroxy-2-oxopentanoate (R00750, EC 4.1.3.39). Catalysed by 4-hydroxy 2-oxovalerate aldolase: Mar181_0890.
Acetaldehyde <=> Acetyl-CoA. Acetaldehyde + CoA + NAD+ <=> Acetyl-CoA + NADH + H+ (R00228, EC 1.2.1.10). Catalysed by acetaldehyde dehydrogenase: Mar181_0889.

Name of this pathway: Xylene degradation - Marinomonas posidonica
KEGG pathway mpc00622
Class: Metabolism > Xenobiotics biodegradation and metabolism
